Terpenoid backbone biosynthesis - Bradyrhizobium diazoefficiens USDA 110
KEGG pathway bja00900
Organism: Bradyrhizobium diazoefficiens USDA 110 (Prokaryotes > Bacteria > Alphaproteobacteria > Bradyrhizobium)
The steps and any description are KEGG's general ones. This genome's genes are matched to them by orthology.
Class: Metabolism > Metabolism of terpenoids and polyketides

## C5 isoprenoid biosynthesis, non-mevalonate pathway (module M00096, partly present)
1) D-Glyceraldehyde 3-phosphate + Pyruvate <=> 1-Deoxy-D-xylulose 5-phosphate. Pyruvate + D-Glyceraldehyde 3-phosphate <=> 1-Deoxy-D-xylulose 5-phosphate + CO2 (R05636, EC 2.2.1.7). Catalysed by 1-deoxy-D-xylulose-5-phosphate synthase: dxs (bll2651).
2) 1-Deoxy-D-xylulose 5-phosphate => 2-C-Methyl-D-erythritol 4-phosphate. 2-C-Methyl-D-erythritol 4-phosphate + NADP+ <=> 1-Deoxy-D-xylulose 5-phosphate + NADPH + H+ (R05688, EC 1.1.1.267). Catalysed by 1-deoxy-D-xylulose-5-phosphate reductoisomerase: dxr (bll4855).
3) 2-C-Methyl-D-erythritol 4-phosphate => 4-(Cytidine 5'-diphospho)-2-C-methyl-D-erythritol. 2-C-Methyl-D-erythritol 4-phosphate + CTP <=> 4-(Cytidine 5'-diphospho)-2-C-methyl-D-erythritol + Diphosphate (R05633, EC 2.7.7.60). Catalysed by 2-C-methyl-D-erythritol 4-phosphate cytidylyltransferase / 2-C-methyl-D-erythritol 2,4-cyclodiphosphate synthase: bll4485.
4) 4-(Cytidine 5'-diphospho)-2-C-methyl-D-erythritol => 2-Phospho-4-(cytidine 5'-diphospho)-2-C-methyl-D-erythritol. 4-(Cytidine 5'-diphospho)-2-C-methyl-D-erythritol + ATP <=> 2-Phospho-4-(cytidine 5'-diphospho)-2-C-methyl-D-erythritol + ADP (R05634, EC 2.7.1.148). Catalysed by 4-diphosphocytidyl-2-C-methyl-D-erythritol kinase: ipk (blr2526).
5) 2-Phospho-4-(cytidine 5'-diphospho)-2-C-methyl-D-erythritol => 2-C-Methyl-D-erythritol 2,4-cyclodiphosphate. 2-Phospho-4-(cytidine 5'-diphospho)-2-C-methyl-D-erythritol <=> 2-C-Methyl-D-erythritol 2,4-cyclodiphosphate + CMP (R05637, EC 4.6.1.12). Catalysed by 2-C-methyl-D-erythritol 4-phosphate cytidylyltransferase / 2-C-methyl-D-erythritol 2,4-cyclodiphosphate synthase: bll4485.
6) 2-C-Methyl-D-erythritol 2,4-cyclodiphosphate => 1-Hydroxy-2-methyl-2-butenyl 4-diphosphate. 2-C-Methyl-D-erythritol 2,4-cyclodiphosphate + 2 Reduced ferredoxin <=> 1-Hydroxy-2-methyl-2-butenyl 4-diphosphate + H2O + 2 Oxidized ferredoxin (R08689, EC 1.17.7.1). Catalysed by (E)-4-hydroxy-3-methylbut-2-enyl-diphosphate synthase: gcpE (blr0936). Alternatively: 1-Hydroxy-2-methyl-2-butenyl 4-diphosphate + H2O + Oxidized flavodoxin <=> 2-C-Methyl-D-erythritol 2,4-cyclodiphosphate + Reduced flavodoxin (R10859, EC 1.17.7.3). Catalysed by (E)-4-hydroxy-3-methylbut-2-enyl-diphosphate synthase: gcpE.
7) 1-Hydroxy-2-methyl-2-butenyl 4-diphosphate => Isopentenyl diphosphate. 1-Hydroxy-2-methyl-2-butenyl 4-diphosphate + 2 Reduced ferredoxin + 2 H+ <=> Isopentenyl diphosphate + 2 Oxidized ferredoxin + H2O (R05884, EC 1.17.7.4). Catalysed by 4-hydroxy-3-methylbut-2-en-1-yl diphosphate reductase: bll3007, blr1314.
8) Isopentenyl diphosphate <=> Dimethylallyl diphosphate. Reaction R01123. No gene is listed for this step.

## C10-C20 isoprenoid biosynthesis, bacteria (module M00364, partly present)
1) Dimethylallyl diphosphate + Isopentenyl diphosphate => Geranyl diphosphate. Dimethylallyl diphosphate + Isopentenyl diphosphate <=> Diphosphate + Geranyl diphosphate (R01658, EC 2.5.1.1). Catalysed by farnesyl diphosphate synthase: fpps (blr2148), ispA (bll0946).
2) Geranyl diphosphate + Isopentenyl diphosphate => trans,trans-Farnesyl diphosphate. Geranyl diphosphate + Isopentenyl diphosphate <=> Diphosphate + trans,trans-Farnesyl diphosphate (R02003, EC 2.5.1.10). Catalysed by farnesyl diphosphate synthase: fpps, ispA.
3) trans,trans-Farnesyl diphosphate + Isopentenyl diphosphate => Geranylgeranyl diphosphate. Reaction R02061. No gene is listed for this step.

## Further reactions
- Acetyl-CoA <=> Acetoacetyl-CoA. 2 Acetyl-CoA <=> CoA + Acetoacetyl-CoA (R00238, EC 2.3.1.16, 2.3.1.9). Catalysed by acetyl-CoA C-acetyltransferase: bll7819, atoB (bll0226), bll7400, bll3949, phbA (blr3724), blr2427, bll2936, bll5335, bll6176, blr7806, blr1159, blr3924.
- trans-Anhydromevalonate 5-phosphate => Isopentenyl phosphate. trans-Anhydromevalonate 5-phosphate <=> Isopentenyl phosphate + CO2 (R12895, EC 4.1.1.126). Catalysed by flavin prenyltransferase: blr7630, blr3530.
- 1-Hydroxy-2-methyl-2-butenyl 4-diphosphate => Dimethylallyl diphosphate. Dimethylallyl diphosphate + 2 Oxidized ferredoxin + H2O <=> 1-Hydroxy-2-methyl-2-butenyl 4-diphosphate + 2 Reduced ferredoxin + 2 H+ (R08210, EC 1.17.7.4). Catalysed by 4-hydroxy-3-methylbut-2-en-1-yl diphosphate reductase: bll3007, blr1314.
- trans,trans-Farnesyl diphosphate => di-trans,poly-cis-Undecaprenyl diphosphate. trans,trans-Farnesyl diphosphate + 8 Isopentenyl diphosphate <=> di-trans,poly-cis-Undecaprenyl diphosphate + 8 Diphosphate (R06447, EC 2.5.1.31). Catalysed by undecaprenyl diphosphate synthase: uppS (blr0852), uppS (bll4857).
- trans,trans-Farnesyl diphosphate => all-trans-Octaprenyl diphosphate. trans,trans-Farnesyl diphosphate + 5 Isopentenyl diphosphate <=> all-trans-Octaprenyl diphosphate + 5 Diphosphate (R09248, EC 2.5.1.90). Catalysed by octaprenyl-diphosphate synthase: ispB (bll2532).
